# Phenylalanine, tyrosine and tryptophan biosynthesis - Enterobacter dykesii
KEGG pathway edy00400
Organism: Enterobacter dykesii (Prokaryotes > Bacteria > Enterobacteria > Enterobacter)
Derived from the reference map by orthology, which does not show that the pathway is active here.
Class: Metabolism > Amino acid metabolism

Shikimate pathway, phosphoenolpyruvate + erythrose-4P => chorismate (module M00022, complete in this genome)
Step 1: Phosphoenolpyruvate + D-Erythrose 4-phosphate => 2-Dehydro-3-deoxy-D-arabino-heptonate 7-phosphate. Phosphoenolpyruvate + D-Erythrose 4-phosphate + H2O <=> 2-Dehydro-3-deoxy-D-arabino-heptonate 7-phosphate + Orthophosphate (R01826, EC 2.5.1.54). Catalysed by 3-deoxy-7-phosphoheptulonate synthase: aroG (F0320_06020), aroH (F0320_08775), aroF (F0320_16380).
Step 2: 2-Dehydro-3-deoxy-D-arabino-heptonate 7-phosphate => 3-Dehydroquinate. 2-Dehydro-3-deoxy-D-arabino-heptonate 7-phosphate <=> 3-Dehydroquinate + Orthophosphate (R03083, EC 4.2.3.4). Catalysed by 3-dehydroquinate synthase: aroB (F0320_19965).
Step 3: 3-Dehydroquinate <=> 3-Dehydroshikimate. 3-Dehydroquinate <=> 3-Dehydroshikimate + H2O (R03084, EC 4.2.1.10). Catalysed by 3-dehydroquinate dehydratase II: aroQ (F0320_19430).
Step 4: 3-Dehydroshikimate <=> Shikimate. Shikimate + NADP+ <=> 3-Dehydroshikimate + NADPH + H+ (R02413, EC 1.1.1.25). Catalysed by shikimate dehydrogenase: aroE (F0320_19565).
Step 5: Shikimate => Shikimate 3-phosphate. ATP + Shikimate <=> ADP + Shikimate 3-phosphate (R02412, EC 2.7.1.71). Catalysed by shikimate kinase: aroL (F0320_04335), aroK (F0320_19970).
Step 6: Shikimate 3-phosphate <=> 5-O-(1-Carboxyvinyl)-3-phosphoshikimate. Phosphoenolpyruvate + Shikimate 3-phosphate <=> Orthophosphate + 5-O-(1-Carboxyvinyl)-3-phosphoshikimate (R03460, EC 2.5.1.19). Catalysed by 3-phosphoshikimate 1-carboxyvinyltransferase: aroA (F0320_06985).
Step 7: 5-O-(1-Carboxyvinyl)-3-phosphoshikimate => Chorismate. 5-O-(1-Carboxyvinyl)-3-phosphoshikimate <=> Chorismate + Orthophosphate (R01714, EC 4.2.3.5). Catalysed by chorismate synthase: aroC (F0320_15275).

Tryptophan biosynthesis, chorismate => tryptophan (module M00023, complete in this genome)
Step 1: Chorismate => Anthranilate. Chorismate + Ammonia <=> Anthranilate + Pyruvate + H2O (R00985, EC 4.1.3.27). Catalysed by anthranilate synthase component I: F0320_12000; anthranilate synthase/phosphoribosyltransferase: trpD (F0320_12005). Alternatively: Chorismate + L-Glutamine <=> Anthranilate + Pyruvate + L-Glutamate (R00986, EC 4.1.3.27). Catalysed by anthranilate synthase component I: F0320_12000; anthranilate synthase/phosphoribosyltransferase: trpD.
Step 2: Anthranilate <=> N-(5-Phospho-D-ribosyl)anthranilate. N-(5-Phospho-D-ribosyl)anthranilate + Diphosphate <=> Anthranilate + 5-Phospho-alpha-D-ribose 1-diphosphate (R01073, EC 2.4.2.18). Catalysed by anthranilate synthase/phosphoribosyltransferase: trpD.
Step 3: N-(5-Phospho-D-ribosyl)anthranilate <=> 1-(2-Carboxyphenylamino)-1-deoxy-D-ribulose 5-phosphate (R03509, EC 5.3.1.24). Catalysed by indole-3-glycerol phosphate synthase / phosphoribosylanthranilate isomerase: trpCF (F0320_12010).
Step 4: 1-(2-Carboxyphenylamino)-1-deoxy-D-ribulose 5-phosphate <=> Indoleglycerol phosphate. 1-(2-Carboxyphenylamino)-1-deoxy-D-ribulose 5-phosphate <=> Indoleglycerol phosphate + CO2 + H2O (R03508, EC 4.1.1.48). Catalysed by indole-3-glycerol phosphate synthase / phosphoribosylanthranilate isomerase: trpCF.
Step 5: Indoleglycerol phosphate <=> L-Tryptophan. L-Serine + Indoleglycerol phosphate <=> L-Tryptophan + D-Glyceraldehyde 3-phosphate + H2O (R02722, EC 4.2.1.20). Catalysed by tryptophan synthase alpha chain: trpA (F0320_12020); tryptophan synthase beta chain: trpB (F0320_12015).

Phenylalanine biosynthesis, chorismate => phenylpyruvate => phenylalanine (module M00024, complete in this genome)
Step 1: Chorismate <=> Prephenate (R01715, EC 5.4.99.5). Catalysed by chorismate mutase / prephenate dehydratase: pheA (F0320_16365); chorismate mutase / prephenate dehydrogenase: tyrA (F0320_16375).
Step 2: Prephenate => Phenylpyruvate. Prephenate <=> Phenylpyruvate + H2O + CO2 (R01373, EC 4.2.1.51). Catalysed by chorismate mutase / prephenate dehydratase: pheA.
Step 3: Phenylpyruvate <=> L-Phenylalanine. L-Phenylalanine + 2-Oxoglutarate <=> Phenylpyruvate + L-Glutamate (R00694, EC 2.6.1.1, 2.6.1.57, 2.6.1.9). Catalysed by aspartate aminotransferase: aspC (F0320_07080); histidinol-phosphate aminotransferase: hisC (F0320_14005); aromatic-amino-acid transaminase: tyrB (F0320_01425).

Tyrosine biosynthesis, chorismate => HPP => tyrosine (module M00025, complete in this genome)
Step 1: Chorismate <=> Prephenate. Reaction R01715 (pheA, tyrA), as in step 1 of module M00024.
Step 2: Prephenate <=> 3-(4-Hydroxyphenyl)pyruvate. Prephenate + NAD+ <=> 3-(4-Hydroxyphenyl)pyruvate + CO2 + NADH + H+ (R01728, EC 1.3.1.12). Catalysed by chorismate mutase / prephenate dehydrogenase: tyrA.
Step 3: 3-(4-Hydroxyphenyl)pyruvate <=> L-Tyrosine. L-Tyrosine + 2-Oxoglutarate <=> 3-(4-Hydroxyphenyl)pyruvate + L-Glutamate (R00734, EC 2.6.1.1, 2.6.1.57, 2.6.1.9). Catalysed by aspartate aminotransferase: aspC; histidinol-phosphate aminotransferase: hisC; aromatic-amino-acid transaminase: tyrB.

Further reactions
  Prephenate => L-Arogenate. Oxaloacetate + L-Arogenate <=> L-Aspartate + Prephenate (R01731, EC 2.6.1.57). Catalysed by aromatic-amino-acid transaminase: tyrB.
  L-Arogenate => L-Phenylalanine. L-Arogenate <=> L-Phenylalanine + H2O + CO2 (R00691, EC 4.2.1.51). Catalysed by chorismate mutase / prephenate dehydratase: pheA.
  Shikimate <=> 3-Dehydroshikimate. Shikimate + PQQ <=> 3-Dehydroshikimate + PQQH2 (R02415, EC 1.1.5.8). Catalysed by quinate dehydrogenase (quinone): F0320_10430.
  Indoleglycerol phosphate <=> Indole. Indoleglycerol phosphate <=> Indole + D-Glyceraldehyde 3-phosphate (R02340, EC 4.2.1.20). Catalysed by tryptophan synthase alpha chain: trpA; tryptophan synthase beta chain: trpB.
  Indole => L-Tryptophan. L-Serine + Indole <=> L-Tryptophan + H2O (R00674, EC 4.2.1.20). Catalysed by tryptophan synthase alpha chain: trpA; tryptophan synthase beta chain: trpB.
  Quinate <=> 3-Dehydroquinate. Quinate + PQQ <=> PQQH2 + 3-Dehydroquinate (R01873, EC 1.1.5.8). Catalysed by quinate dehydrogenase (quinone): F0320_10430.

Modules complete in this genome
  Shikimate pathway, phosphoenolpyruvate + erythrose-4P => chorismate (M00022)
  Tryptophan biosynthesis, chorismate => tryptophan (M00023)
  Phenylalanine biosynthesis, chorismate => phenylpyruvate => phenylalanine (M00024)
  Tyrosine biosynthesis, chorismate => HPP => tyrosine (M00025)
